Histidine metabolism - Oceanidesulfovibrio marinus
KEGG pathway dms00340
Organism: Oceanidesulfovibrio marinus (Prokaryotes > Bacteria > Thermodesulfobacteriota > Oceanidesulfovibrio)
Projected from a reference pathway through KEGG orthologs, so not all of it need apply to this organism.
Class: Metabolism > Amino acid metabolism

## Histidine biosynthesis, PRPP => histidine (module M00026, partly present)
Step 1: 5-Phospho-alpha-D-ribose 1-diphosphate <=> 1-(5-Phospho-D-ribosyl)-ATP. 1-(5-Phospho-D-ribosyl)-ATP + Diphosphate <=> ATP + 5-Phospho-alpha-D-ribose 1-diphosphate (R01071, EC 2.4.2.17). Catalysed by ATP phosphoribosyltransferase: E8L03_14605.
Step 2: 1-(5-Phospho-D-ribosyl)-ATP => Phosphoribosyl-AMP. Reaction R04035. No gene is listed for this step.
Step 3: Phosphoribosyl-AMP => 5-(5-Phospho-D-ribosylaminoformimino)-1-(5-phosphoribosyl)-imidazole-4-carboxamide. Phosphoribosyl-AMP + H2O <=> 5-(5-Phospho-D-ribosylaminoformimino)-1-(5-phosphoribosyl)-imidazole-4-carboxamide (R04037, EC 3.5.4.19). Catalysed by phosphoribosyl-AMP cyclohydrolase: hisI (E8L03_14610).
Step 4: 5-(5-Phospho-D-ribosylaminoformimino)-1-(5-phosphoribosyl)-imidazole-4-carboxamide <=> N-(5'-Phospho-D-1'-ribulosylformimino)-5-amino-1-(5''-phospho-D-ribosyl)-4-imidazolecarboxamide (R04640, EC 5.3.1.16). Catalysed by phosphoribosylformimino-5-aminoimidazole carboxamide ribotide isomerase: hisA (E8L03_02080).
Step 5: N-(5'-Phospho-D-1'-ribulosylformimino)-5-amino-1-(5''-phospho-D-ribosyl)-4-imidazolecarboxamide => D-erythro-1-(Imidazol-4-yl)glycerol 3-phosphate. N-(5'-Phospho-D-1'-ribulosylformimino)-5-amino-1-(5''-phospho-D-ribosyl)-4-imidazolecarboxamide + L-Glutamine <=> D-erythro-1-(Imidazol-4-yl)glycerol 3-phosphate + 1-(5'-Phosphoribosyl)-5-amino-4-imidazolecarboxamide + L-Glutamate (R04558, EC 4.3.2.10). Catalysed by imidazole glycerol-phosphate synthase subunit HisF: hisF (E8L03_16330); imidazole glycerol-phosphate synthase subunit HisH: hisH (E8L03_16335).
Step 6: D-erythro-1-(Imidazol-4-yl)glycerol 3-phosphate => 3-(Imidazol-4-yl)-2-oxopropyl phosphate. D-erythro-1-(Imidazol-4-yl)glycerol 3-phosphate <=> 3-(Imidazol-4-yl)-2-oxopropyl phosphate + H2O (R03457, EC 4.2.1.19). Catalysed by imidazoleglycerol-phosphate dehydratase: E8L03_02090.
Step 7: 3-(Imidazol-4-yl)-2-oxopropyl phosphate <=> L-Histidinol phosphate. L-Histidinol phosphate + 2-Oxoglutarate <=> 3-(Imidazol-4-yl)-2-oxopropyl phosphate + L-Glutamate (R03243, EC 2.6.1.9). Catalysed by histidinol-phosphate aminotransferase: hisC (E8L03_03205), hisC (E8L03_06855).
Step 8: L-Histidinol phosphate => L-Histidinol. L-Histidinol phosphate + H2O <=> L-Histidinol + Orthophosphate (R03013, EC 3.1.3.15). Catalysed by histidinol-phosphatase (PHP family): E8L03_09040.
Step 9: L-Histidinol => L-Histidinal. L-Histidinol + NAD+ <=> L-Histidinal + NADH + H+ (R03012, EC 1.1.1.23). Catalysed by histidinol dehydrogenase: hisD (E8L03_08925).
Step 10: L-Histidinal => L-Histidine. L-Histidinal + H2O + NAD+ <=> L-Histidine + NADH + H+ (R01163, EC 1.1.1.23). Catalysed by histidinol dehydrogenase: hisD.

## Further reactions
Imidazole-4-acetaldehyde => Imidazole-4-acetate. Imidazole-4-acetaldehyde + NAD+ + H2O <=> Imidazole-4-acetate + NADH + H+ (R04065, EC 1.2.1.3). Catalysed by aldehyde dehydrogenase (NAD+): E8L03_11520.
N-Formyl-L-aspartate => L-Aspartate. N-Formyl-L-aspartate + H2O <=> Formate + L-Aspartate (R00526, EC 3.5.1.15). Catalysed by aspartoacylase: E8L03_20120.
